One subsystem of EMBL GEMs Geodermatophilus africanus DSM 45422, a genome-scale metabolic model of Geodermatophilus africanus DSM 45422: 89 reactions and 51 genes.
The model file names no subsystems; reactions are grouped by the subsystem or pathway that their identifiers have in BiGG, VMH, KEGG or MetaCyc, so a group may be only a fragment of its pathway.

1. 1,2 diacylglycerol transport via flipping (periplasm to cytoplasm, n-C12:0)
   1,2-Diacyl-sn-glycerol (didodecanoyl, n-C12:0) [periplasm] → 1,2-Diacyl-sn-glycerol (didodecanoyl, n-C12:0) [cytosol]

2. 1,3-propanediol transporter (facilitated diffusion, periplasm)
   1,3-Propanediol [periplasm] ⇌ 1,3-Propanediol [cytosol]

3. 2-Acyl-sn-glycero-3-phosphoethanolamine (n-C12:0) transporter via facilitated diffusion (periplasm)
   2-Acyl-sn-glycero-3-phosphoethanolamine (n-C12:0) [periplasm] → 2-Acyl-sn-glycero-3-phosphoethanolamine (n-C12:0) [cytosol]

4. 2-Acyl-sn-glycero-3-phosphoethanolamine (n-C14:0) transporter via facilitated diffusion (periplasm)
   2-Acyl-sn-glycero-3-phosphoethanolamine (n-C14:0) [periplasm] → 2-Acyl-sn-glycero-3-phosphoethanolamine (n-C14:0) [cytosol]

5. 2-Acyl-sn-glycero-3-phosphoethanolamine (n-C14:1) transporter via facilitated diffusion (periplasm)
   2-Acyl-sn-glycero-3-phosphoethanolamine (n-C14:1) [periplasm] → 2-Acyl-sn-glycero-3-phosphoethanolamine (n-C14:1) [cytosol]

6. 2-Acyl-sn-glycero-3-phosphoethanolamine (n-C16:0) transporter via facilitated diffusion (periplasm)
   2-Acyl-sn-glycero-3-phosphoethanolamine (n-C16:0) [periplasm] → 2-Acyl-sn-glycero-3-phosphoethanolamine (n-C16:0) [cytosol]

7. 2-Acyl-sn-glycero-3-phosphoethanolamine (n-C16:1) transporter via facilitated diffusion (periplasm)
   2-Acyl-sn-glycero-3-phosphoethanolamine (n-C16:1) [periplasm] → 2-Acyl-sn-glycero-3-phosphoethanolamine (n-C16:1) [cytosol]

8. 2-Acyl-sn-glycero-3-phosphoethanolamine (n-C18:0) transporter via facilitated diffusion (periplasm)
   2-Acyl-sn-glycero-3-phosphoethanolamine (n-C18:0) [periplasm] → 2-Acyl-sn-glycero-3-phosphoethanolamine (n-C18:0) [cytosol]

9. 2-Acyl-sn-glycero-3-phosphoglycerol (n-C12:0) transporter via facilitated diffusion (periplasm)
   2-Acyl-sn-glycero-3-phosphoglycerol (n-C12:0) [periplasm] → 2-Acyl-sn-glycero-3-phosphoglycerol (n-C12:0) [cytosol]

10. 2-Acyl-sn-glycero-3-phosphoglycerol (n-C14:0) transporter via facilitated diffusion (periplasm)
   2-Acyl-sn-glycero-3-phosphoglycerol (n-C14:0) [periplasm] → 2-Acyl-sn-glycero-3-phosphoglycerol (n-C14:0) [cytosol]

11. 2-Acyl-sn-glycero-3-phosphoglycerol (n-C14:1) transporter via facilitated diffusion (periplasm)
   2-Acyl-sn-glycero-3-phosphoglycerol (n-C14:1) [periplasm] → 2-Acyl-sn-glycero-3-phosphoglycerol (n-C14:1) [cytosol]

12. 2-Acyl-sn-glycero-3-phosphoglycerol (n-C16:0) transporter via facilitated diffusion (periplasm)
   2-Acyl-sn-glycero-3-phosphoglycerol (n-C16:0) [periplasm] → 2-Acyl-sn-glycero-3-phosphoglycerol (n-C16:0) [cytosol]

13. 2-Acyl-sn-glycero-3-phosphoglycerol (n-C16:1) transporter via facilitated diffusion (periplasm)
   2-Acyl-sn-glycero-3-phosphoglycerol (n-C16:1) [periplasm] → 2-Acyl-sn-glycero-3-phosphoglycerol (n-C16:1) [cytosol]

14. 2-Acyl-sn-glycero-3-phosphoglycerol (n-C18:0) transporter via facilitated diffusion (periplasm)
   2-Acyl-sn-glycero-3-phosphoglycerol (n-C18:0) [periplasm] → 2-Acyl-sn-glycero-3-phosphoglycerol (n-C18:0) [cytosol]

15. 2-Acyl-sn-glycero-3-phosphoglycerol (n-C18:1) transporter via facilitated diffusion (periplasm)
   2-Acyl-sn-glycero-3-phosphoglycerol (n-C18:1) [periplasm] → 2-Acyl-sn-glycero-3-phosphoglycerol (n-C18:1) [cytosol]

16. 3OXOADPt LPAREN pp RPAREN
   H+ [periplasm] + 3-Oxoadipate [periplasm] ⇌ H+ [cytosol] + 3-Oxoadipate [cytosol]
   Genes: WP_091153963.1

17. 4-hydroxybenzoaldehyde transport in via proton symport  (periplasm)
   H+ [periplasm] + 4-Hydroxybenzaldehyde [periplasm] → H+ [cytosol] + 4-Hydroxybenzaldehyde [cytosol]

18. 4 hydroxyphenylacetate transport in via proton symport periplasm
   H+ [periplasm] + 4-Hydroxyphenylacetate [periplasm] → H+ [cytosol] + 4-Hydroxyphenylacetate [cytosol]
   Genes: WP_091158766.1

19. Adenosine transport in via proton symport (periplasm)
   Adenosine [periplasm] + H+ [periplasm] ⇌ Adenosine [cytosol] + H+ [cytosol]

20. 2-oxoglutarate reversible transport via symport (periplasm)
   2-Oxoglutarate [periplasm] + H+ [periplasm] ⇌ 2-Oxoglutarate [cytosol] + H+ [cytosol]
   Genes: WP_091153963.1

21. D-alanyl-D-alanine (DalaDala) transport via ABC system (periplasm)
   ATP [cytosol] + H2O [cytosol] + D-Alanyl-D-alanine [periplasm] → ADP [cytosol] + D-Alanyl-D-alanine [cytosol] + H+ [cytosol] + Phosphate [cytosol]
   Genes: (WP_091154582.1 and WP_091154586.1 and WP_091154917.1 and WP_091159008.1 and WP_091161993.1) or (WP_091154582.1 and WP_091154586.1 and WP_091159008.1 and WP_091159253.1 and WP_091161993.1) or (WP_091154582.1 and WP_091154586.1 and WP_091159008.1 and WP_091161993.1 and WP_091161995.1)

22. L-arginine transport out via proton antiport (cytoplasm to periplasm)
   L-Arginine [cytosol] + H+ [periplasm] → H+ [cytosol] + L-Arginine [periplasm]
   Genes: WP_091150582.1

23. Benzyl alcohol transport in via proton symport (periplasm)
   H+ [periplasm] + Benzyl alcohol [periplasm] → H+ [cytosol] + Benzyl alcohol [cytosol]

24. Benzoate transport in via proton symport (periplasm)
   H+ [periplasm] + Benzoate [periplasm] → H+ [cytosol] + Benzoate [cytosol]
   Genes: WP_091161353.1

25. Calcium transport via ABC system (periplasm), EC 3.6.3.8
   ATP [cytosol] + H2O [cytosol] + Calcium [periplasm] → ADP [cytosol] + Calcium [cytosol] + H+ [cytosol] + Phosphate [cytosol]
   Genes: WP_091160569.1

26. Cellobiose transport via PEPPyr PTS
   Phosphoenolpyruvate [cytosol] + Cellobiose [extracellular space] → Pyruvate [cytosol] + 6pgg c [cytosol]

27. L-Cysteinylglycine (Cys-Gly) transport via ABC system (periplasm)
   ATP [cytosol] + H2O [cytosol] + Cys-Gly [periplasm] → ADP [cytosol] + Cys-Gly [cytosol] + H+ [cytosol] + Phosphate [cytosol]
   Genes: (WP_091154582.1 and WP_091154586.1 and WP_091154917.1 and WP_091159008.1 and WP_091161993.1) or (WP_091154582.1 and WP_091154586.1 and WP_091159008.1 and WP_091159253.1 and WP_091161993.1) or (WP_091154582.1 and WP_091154586.1 and WP_091159008.1 and WP_091161993.1 and WP_091161995.1)

28. Choline transport via proton symport (periplasm)
   Choline [periplasm] + H+ [periplasm] → Choline [cytosol] + H+ [cytosol]
   Genes: WP_091150522.1

29. Copper transport via ABC system (periplasm), EC 3.6.3.4
   ATP [cytosol] + H2O [cytosol] + Cu2+ [periplasm] → ADP [cytosol] + Cu2+ [cytosol] + H+ [cytosol] + Phosphate [cytosol]
   Genes: WP_091160383.1 and WP_091160390.1 and WP_091160453.1

30. Cytidine transport in via proton symport (periplasm)
   Cytidine [periplasm] + H+ [periplasm] ⇌ Cytidine [cytosol] + H+ [cytosol]

31. Deoxyadenosine transport in via proton symport (periplasm)
   Deoxyadenosine [periplasm] + H+ [periplasm] → Deoxyadenosine [cytosol] + H+ [cytosol]

32. D-alanine transport in via proton symport (periplasm)
   D-Alanine [periplasm] + H+ [periplasm] → D-Alanine [cytosol] + H+ [cytosol]

33. D-arabinose transport via proton antiport (periplasm)
   H+ [periplasm] + D Arabinose [cytosol] → H+ [cytosol] + D Arabinose [periplasm]
   Genes: WP_091152269.1 or WP_091160058.1

34. D-lactate transport via proton symport (periplasm)
   H+ [periplasm] + D-Lactate [periplasm] ⇌ H+ [cytosol] + D-Lactate [cytosol]
   Genes: WP_091157722.1 or WP_091161569.1

35. Enterochelin transport2 via ABC system periplasm
   ATP [cytosol] + Enterochelin [cytosol] + H2O [cytosol] → ADP [cytosol] + H+ [cytosol] + Phosphate [cytosol] + Enterochelin [periplasm]
   Genes: WP_091156206.1

36. Enterochelin transport (secretion)
   Enterochelin [cytosol] + H+ [periplasm] → H+ [cytosol] + Enterochelin [periplasm]
   Genes: WP_091153900.1 or WP_091154810.1

37. Sn-glycerol-3-phosphoethanolamine transport via ABC system (periplasm)
   ATP [cytosol] + H2O [cytosol] + Sn-Glycero-3-phosphoethanolamine [periplasm] → ADP [cytosol] + Sn-Glycero-3-phosphoethanolamine [cytosol] + H+ [cytosol] + Phosphate [cytosol]

38. D-gluconate transport via proton symport, reversible (periplasm)
   D-Gluconate [periplasm] + H+ [periplasm] ⇌ D-Gluconate [cytosol] + H+ [cytosol]
   Genes: WP_091150853.1

39. 4-aminobutyrate/glutamate antiport (periplasm)
   4-Aminobutanoate [cytosol] + L-Glutamate [periplasm] ⇌ L-Glutamate [cytosol] + 4-Aminobutanoate [periplasm]
   Genes: WP_091150577.1

40. Glycerol-3-phosphate : phosphate antiporter (periplasm)
   Phosphate [cytosol] + Glycerol 3-phosphate [periplasm] → Glycerol 3-phosphate [cytosol] + Phosphate [periplasm]

41. Glycolate transport via proton symport, reversible (periplasm)
   Glycolate [periplasm] + H+ [periplasm] ⇌ Glycolate [cytosol] + H+ [cytosol]
   Genes: WP_091157722.1 or WP_091161569.1

42. Guanine transport in via proton symport (periplasm)
   Guanine [periplasm] + H+ [periplasm] → Guanine [cytosol] + H+ [cytosol]
   Genes: WP_091153908.1

43. H2O transport via diffusion (periplasm)
   H2O [periplasm] ⇌ H2O [cytosol]
   Genes: none (spontaneous)

44. Hexanoate transport via proton symport, reversible (periplasm)
   H+ [periplasm] + Hexanoate (n-C6:0) [periplasm] ⇌ H+ [cytosol] + Hexanoate (n-C6:0) [cytosol]

45. Hypoxanthine transport in via proton symport (periplasm)
   H+ [periplasm] + Hypoxanthine [periplasm] → H+ [cytosol] + Hypoxanthine [cytosol]
   Genes: WP_091153908.1

46. L-isoleucine transport via ABC system (periplasm)
   ATP [cytosol] + H2O [cytosol] + L-Isoleucine [periplasm] → ADP [cytosol] + H+ [cytosol] + L-Isoleucine [cytosol] + Phosphate [cytosol]
   Genes: (WP_091151433.1 and WP_091155662.1 and WP_091157692.1 and WP_091160476.1 and WP_091160478.1) or (WP_091151435.1 and WP_091151437.1 and WP_091152200.1 and WP_091157692.1 and WP_091160480.1)

47. Na+/myo-inositol symporter (periplasm)
   Myo-Inositol [periplasm] + Sodium [periplasm] → Myo-Inositol [cytosol] + Sodium [cytosol]
   Genes: WP_091152950.1

48. Inosine transport in via proton symport (periplasm)
   H+ [periplasm] + Inosine [periplasm] ⇌ H+ [cytosol] + Inosine [cytosol]

49. L-leucine transport via ABC system (periplasm)
   ATP [cytosol] + H2O [cytosol] + L-Leucine [periplasm] → ADP [cytosol] + H+ [cytosol] + L-Leucine [cytosol] + Phosphate [cytosol]
   Genes: (WP_091155662.1 and WP_091160476.1 and WP_091160478.1 and WP_091160480.1) or (WP_091151433.1 and WP_091155662.1 and WP_091157692.1 and WP_091160476.1 and WP_091160478.1) or (WP_091151435.1 and WP_091151437.1 and WP_091152200.1 and WP_091157692.1 and WP_091160480.1) or (WP_091155662.1 and WP_091157692.1 and WP_091157704.1 and WP_091160476.1 and WP_091160478.1)

50. L-lactate reversible transport via proton symport (periplasm)
   H+ [periplasm] + L-Lactate [periplasm] ⇌ H+ [cytosol] + L-Lactate [cytosol]
   Genes: WP_091157722.1 or WP_091161569.1

51. L-lysine transport out via proton antiport (cytoplasm to periplasm)
   L-Lysine [cytosol] + H+ [periplasm] → H+ [cytosol] + L-Lysine [periplasm]
   Genes: WP_091150582.1 or WP_091158843.1

52. Manganese (Mn+2) transport in via proton symport (periplasm)
   H+ [periplasm] + Mn2+ [periplasm] → H+ [cytosol] + Mn2+ [cytosol]
   Genes: WP_091158200.1

53. Phosphatidate transport via ABC system (n-C12:0, periplasm)
   ATP [cytosol] + H2O [cytosol] + 1,2-didodecanoyl-sn-glycerol 3-phosphate [cytosol] → ADP [cytosol] + H+ [cytosol] + Phosphate [cytosol] + 1,2-didodecanoyl-sn-glycerol 3-phosphate [periplasm]
   Genes: WP_091150982.1

54. Phosphatidate transport via ABC system (n-C18:1, periplasm)
   ATP [cytosol] + H2O [cytosol] + 1,2-dioctadec-11-enoyl-sn-glycerol 3-phosphate [cytosol] → ADP [cytosol] + H+ [cytosol] + Phosphate [cytosol] + 1,2-dioctadec-11-enoyl-sn-glycerol 3-phosphate [periplasm]
   Genes: WP_091150982.1

55. Phenylacetic acid transport via sodium symport MSF
   Sodium [periplasm] + Phenylacetic acid [periplasm] ⇌ Sodium [cytosol] + Phenylacetic acid [cytosol]

56. Phosphatidylethanolamine transport via ABC system (n-C12:0, periplasm)
   ATP [cytosol] + H2O [cytosol] + Phosphatidylethanolamine (didodecanoyl, n-C12:0) [cytosol] → ADP [cytosol] + H+ [cytosol] + Phosphate [cytosol] + Phosphatidylethanolamine (didodecanoyl, n-C12:0) [periplasm]
   Genes: WP_091150982.1 or WP_091156206.1

57. Phosphatidylethanolamine transport via ABC system (n-C14:0, periplasm)
   ATP [cytosol] + H2O [cytosol] + Phosphatidylethanolamine (ditetradecanoyl, n-C14:0) [cytosol] → ADP [cytosol] + H+ [cytosol] + Phosphate [cytosol] + Phosphatidylethanolamine (ditetradecanoyl, n-C14:0) [periplasm]
   Genes: WP_091150982.1

58. Phosphatidylethanolamine transport via ABC system (n-C14:1, periplasm)
   ATP [cytosol] + H2O [cytosol] + Phosphatidylethanolamine (ditetradec-7-enoyl, n-C14:1) [cytosol] → ADP [cytosol] + H+ [cytosol] + Phosphate [cytosol] + Phosphatidylethanolamine (ditetradec-7-enoyl, n-C14:1) [periplasm]
   Genes: WP_091150982.1

59. Phosphatidylethanolamine transport via ABC system (n-C16:0, periplasm)
   ATP [cytosol] + H2O [cytosol] + Phosphatidylethanolamine (dihexadecanoyl, n-C16:0) [cytosol] → ADP [cytosol] + H+ [cytosol] + Phosphate [cytosol] + Phosphatidylethanolamine (dihexadecanoyl, n-C16:0) [periplasm]
   Genes: WP_091150982.1 or WP_091156206.1

60. Phosphatidylethanolamine transport via ABC system (n-C16:1, periplasm)
   ATP [cytosol] + H2O [cytosol] + Phosphatidylethanolamine (dihexadec-9enoyl, n-C16:1) [cytosol] → ADP [cytosol] + H+ [cytosol] + Phosphate [cytosol] + Phosphatidylethanolamine (dihexadec-9enoyl, n-C16:1) [periplasm]
   Genes: WP_091150982.1 or WP_091156206.1

61. Phosphatidylethanolamine transport via ABC system (n-C18:0, periplasm)
   ATP [cytosol] + H2O [cytosol] + Phosphatidylethanolamine (dioctadecanoyl, n-C18:0) [cytosol] → ADP [cytosol] + H+ [cytosol] + Phosphate [cytosol] + Phosphatidylethanolamine (dioctadecanoyl, n-C18:0) [periplasm]
   Genes: WP_091150982.1 or WP_091156206.1

62. Phosphatidylethanolamine transport via ABC system (n-C18:1, periplasm)
   ATP [cytosol] + H2O [cytosol] + Phosphatidylethanolamine (dioctadec-11-enoyl, n-C18:1) [cytosol] → ADP [cytosol] + H+ [cytosol] + Phosphate [cytosol] + Phosphatidylethanolamine (dioctadec-11-enoyl, n-C18:1) [periplasm]
   Genes: WP_091150982.1 or WP_091156206.1

63. Phosphatidylglycerol transport via ABC system (n-C12:0, periplasm)
   ATP [cytosol] + H2O [cytosol] + Phosphatidylglycerol (didodecanoyl, n-C12:0) [cytosol] → ADP [cytosol] + H+ [cytosol] + Phosphate [cytosol] + Phosphatidylglycerol (didodecanoyl, n-C12:0) [periplasm]
   Genes: WP_091150982.1

64. Phosphatidylglycerol transport via ABC system (n-C14:0, periplasm)
   ATP [cytosol] + H2O [cytosol] + Phosphatidylglycerol (ditetradecanoyl, n-C14:0) [cytosol] → ADP [cytosol] + H+ [cytosol] + Phosphate [cytosol] + Phosphatidylglycerol (ditetradecanoyl, n-C14:0) [periplasm]
   Genes: WP_091150982.1

65. Phosphatidylglycerol transport via ABC system (n-C14:1, periplasm)
   ATP [cytosol] + H2O [cytosol] + Phosphatidylglycerol (ditetradec-7-enoyl, n-C14:1) [cytosol] → ADP [cytosol] + H+ [cytosol] + Phosphate [cytosol] + Phosphatidylglycerol (ditetradec-7-enoyl, n-C14:1) [periplasm]
   Genes: WP_091150982.1

66. Phosphatidylglycerol transport via ABC system (n-C16:0, periplasm)
   ATP [cytosol] + H2O [cytosol] + Phosphatidylglycerol (dihexadecanoyl, n-C16:0) [cytosol] → ADP [cytosol] + H+ [cytosol] + Phosphate [cytosol] + Phosphatidylglycerol (dihexadecanoyl, n-C16:0) [periplasm]
   Genes: WP_091150982.1

67. Phosphatidylglycerol transport via ABC system (n-C16:1, periplasm)
   ATP [cytosol] + H2O [cytosol] + Phosphatidylglycerol (dihexadec-9-enoyl, n-C16:1) [cytosol] → ADP [cytosol] + H+ [cytosol] + Phosphate [cytosol] + Phosphatidylglycerol (dihexadec-9-enoyl, n-C16:1) [periplasm]
   Genes: WP_091150982.1

68. Phosphatidylglycerol transport via ABC system (n-C18:0, periplasm)
   ATP [cytosol] + H2O [cytosol] + Phosphatidylglycerol (dioctadecanoyl, n-C18:0) [cytosol] → ADP [cytosol] + H+ [cytosol] + Phosphate [cytosol] + Phosphatidylglycerol (dioctadecanoyl, n-C18:0) [periplasm]
   Genes: WP_091150982.1

69. Phosphatidylglycerol transport via ABC system (n-C18:1, periplasm)
   ATP [cytosol] + H2O [cytosol] + Phosphatidylglycerol (dioctadec-11-enoyl, n-C18:1) [cytosol] → ADP [cytosol] + H+ [cytosol] + Phosphate [cytosol] + Phosphatidylglycerol (dioctadec-11-enoyl, n-C18:1) [periplasm]
   Genes: WP_091150982.1

70. Phosphatidylglycerophosphate transport via ABC system (n-C16:0, periplasm)
   ATP [cytosol] + H2O [cytosol] + Phosphatidylglycerophosphate (dihexadecanoyl, n-C16:0) [cytosol] → ADP [cytosol] + H+ [cytosol] + Phosphate [cytosol] + Phosphatidylglycerophosphate (dihexadecanoyl, n-C16:0) [periplasm]
   Genes: WP_091150982.1 or WP_091156206.1

71. Protoheme transport via ABC system (periplasm), EC 3.6.3.41
   ATP [cytosol] + H2O [cytosol] + Protoheme [cytosol] → ADP [cytosol] + H+ [cytosol] + Phosphate [cytosol] + Protoheme [periplasm]

72. Inorganic diphosphatase (one proton translocation) (periplasm), EC 3.6.1.1
   H2O [cytosol] + Diphosphate [cytosol] → 2 Phosphate [cytosol] + H+ [periplasm]
   Genes: WP_091154191.1

73. L-Prolinylglycine (Pro-Gly) transport via ABC system (periplasm)
   ATP [cytosol] + H2O [cytosol] + L-Prolinylglycine [periplasm] → ADP [cytosol] + H+ [cytosol] + Phosphate [cytosol] + L-Prolinylglycine [cytosol]
   Genes: (WP_091154582.1 and WP_091154586.1 and WP_091154917.1 and WP_091159008.1 and WP_091161993.1) or (WP_091154582.1 and WP_091154586.1 and WP_091159008.1 and WP_091159253.1 and WP_091161993.1) or (WP_091154582.1 and WP_091154586.1 and WP_091159008.1 and WP_091161993.1 and WP_091161995.1)

74. Putrescine transport in via proton symport
   H+ [periplasm] + Putrescine [periplasm] → H+ [cytosol] + Putrescine [cytosol]
   Genes: WP_091159398.1

75. D-ribose transport via ABC system (periplasm), EC 3.6.3.17
   ATP [cytosol] + H2O [cytosol] + D-Ribose [periplasm] → ADP [cytosol] + H+ [cytosol] + Phosphate [cytosol] + D-Ribose [cytosol]
   Genes: WP_091151994.1

76. Salmochelin S4 transport via ABC system periplasm
   ATP [cytosol] + H2O [cytosol] + Salmochelin-S4 [cytosol] → ADP [cytosol] + H+ [cytosol] + Phosphate [cytosol] + Salmochelin-S4 [periplasm]
   Genes: WP_091156206.1

77. Salicin transport via PEPPyr  periplasm
   Phosphoenolpyruvate [cytosol] + Salicin [periplasm] → Pyruvate [cytosol] + Salicin 6-phosphate [cytosol]

78. Shikimate transport in via proton symport (periplasm)
   H+ [periplasm] + Shikimate [periplasm] → H+ [cytosol] + Shikimate [cytosol]
   Genes: WP_091161797.1

79. Thymidine transport in via proton symport (periplasm)
   H+ [periplasm] + Thymidine [periplasm] ⇌ H+ [cytosol] + Thymidine [cytosol]

80. Uracil transport in via proton symport (periplasm)
   H+ [periplasm] + Uracil [periplasm] → H+ [cytosol] + Uracil [cytosol]
   Genes: WP_091158055.1

81. L-valine transport via ABC system (periplasm)
   ATP [cytosol] + H2O [cytosol] + L-Valine [periplasm] → ADP [cytosol] + H+ [cytosol] + Phosphate [cytosol] + L-Valine [cytosol]
   Genes: (WP_091151433.1 and WP_091155662.1 and WP_091157692.1 and WP_091160476.1 and WP_091160478.1) or (WP_091151435.1 and WP_091151437.1 and WP_091152200.1 and WP_091157692.1 and WP_091160480.1)

82. Glutathione export via ABC system (cytoplasm to periplasm)
   ATP [cytosol] + Reduced glutathione [cytosol] + H2O [cytosol] → ADP [cytosol] + H+ [cytosol] + Phosphate [cytosol] + Reduced glutathione [periplasm]
   Genes: WP_091152657.1 and WP_091158756.1

83. Reduced glutathione via ABC system (periplasm)
   ATP [cytosol] + H2O [cytosol] + Reduced glutathione [periplasm] → ADP [cytosol] + Reduced glutathione [cytosol] + H+ [cytosol] + Phosphate [cytosol]
   Genes: WP_091159003.1 and WP_091161991.1 and WP_091161993.1 and WP_091161996.1

84. Lactose transport via proton aniport (periplasm)
   Lactose [cytosol] + H+ [periplasm] → H+ [cytosol] + Lactose [periplasm]
   Genes: WP_091160058.1

85. Lactose transport via proton symport (periplasm)
   H+ [periplasm] + Lactose [periplasm] ⇌ H+ [cytosol] + Lactose [cytosol]

86. Melibiose transport in via symport (periplasm)
   H+ [periplasm] + Melibiose [periplasm] → H+ [cytosol] + Melibiose [cytosol]

87. Melibiose transport in via antiport (periplasm)
   Melibiose [cytosol] + H+ [periplasm] → H+ [cytosol] + Melibiose [periplasm]
   Genes: WP_091160058.1

88. L-threonine transport via ABC system (periplasm)
   ATP [cytosol] + H2O [cytosol] + L-Threonine [periplasm] → ADP [cytosol] + H+ [cytosol] + Phosphate [cytosol] + L-Threonine [cytosol]
   Genes: WP_091151433.1 and WP_091155662.1 and WP_091157692.1 and WP_091160476.1 and WP_091160478.1

89. L-threonine efflux transport via proton antiport (periplasm)
   L-Threonine [cytosol] + H+ [periplasm] → H+ [cytosol] + L-Threonine [periplasm]
   Genes: WP_091157374.1

Subsystem: Transport, Inner Membrane